Organism: Malus domestica
Source: MdomesticaCyc enzyme list, placed on PMN pathways by enzyme name (computationally predicted pathway/genome database)

Steps:
1. L-cysteine + hydrogen cyanide => hydrogen sulfide + 3-cyano-L-alanine + H+ (EC 4.4.1.9)
   enzyme: beta-cyanoalanine synthase, encoded by MD05G1261300, MD07G1135000, MD01G1065600
2. H+ + 2 H2O + 3-cyano-L-alanine => ammonium + L-aspartate (EC 3.5.5.4)
   enzyme: beta-cyano-L-alanine nitrilase, encoded by MD03G1150700, MD11G1170100
3. H+ + H2O + 3-cyano-L-alanine <=> L-asparagine (EC 4.2.1.65)
   enzyme: beta-cyano-L-alanine hydratase, encoded by MD03G1150700, MD11G1170100
   follows step 1

Genes (5): MD05G1261300, MD07G1135000, MD01G1065600, MD03G1150700, MD11G1170100

Pathway name: cyanide detoxification I

Identifier: ASPSYNII-PWY
Synonyms: asparagine biosynthesis II; β-cyanoalanine biosynthesis; cyanide detoxification
Pathway class: Degradation/Utilization/Assimilation - Other; L-asparagine Biosynthesis; Cyanide Detoxification
Linked pathways: hydrogen cyanide -> cyanide degradation
Evidence in the reference record: computational, curator inference
References: PMID 16786295, 11060302, 10889265

Summary (from the reference record of this pathway):
Since the early 1960s, studies have shown that C-14 labelled hydrocyanic acid can be incorporated to asparagine in the seedlings of an array of plants, including sorghum, barley, pea, flax, and soybean [PMID 4798760]. Enzymes that catalyze the two sequential reactions, β-cyanoalanine synthase and β-cyanoalanine hydrolase have been isolated and their enzyme activities have been confirmed in Arabidopsis and other higher plants[PMID 4627358, 11060302, 1055433, 10845460, 10889265]. However the significance of this pathway in asparagine biosynthesis is still not clear. It is argued that it may only serve a role in cyanide detoxification[PMID 4627358, 11060302]. Cyanide is toxic to all living cells. It is a by-product of ethylene biosynthesis in plants (see ethylene biosynthesis I (plants)) and is detoxified to β-cyanoalanine, a non-protein amino acid. β-cyanoalanine is wide-spread in higher plants and is neurotoxic to many animals. It can serve as a plant defense molecule against predators. In many plants, β-cyanoalanine can be further metabolized to asparagine and aspartate[PMID 11060302]. In addition to be a byproduct of ethylene biosynthesis, cyanide is also released from cyanogenic plants, as a defense mechanism (see linamarin degradation).
